Target: Nol12
Organism: Mus musculus (translated from human by orthology)
Identifier: Q8BG17
Protein name: Nucleolar protein 12

Regulation collected from pathway and interaction resources:
- Cdk4 (Cyclin-dependent kinase 4) acts on Nol12 [HPRD, PhosphoPoint, SPIKE; PMID 16169070, 17145710]
- Binding partners, no direction known: P33monox [HPRD, SPIKE; PMID 16169070, 17145710]; Sap18b [HPRD, SPIKE; PMID 16169070, 17145710]; Sf3b3 [HPRD, SPIKE; PMID 16169070, 17145710]; Sod2 [HPRD, SPIKE; PMID 16169070, 17145710]